Trichoderma koningiopsis TUCIM 4882 v1.0 (Trikon1)

Carbohydrate-active enzymes of this genome, by CAZy family (JGI protein ids).
Taxonomy ID: 337941
Lineage: cellular organisms; Eukaryota; Opisthokonta; Fungi; Dikarya; Ascomycota; saccharomyceta; Pezizomycotina; leotiomyceta; sordariomyceta; Sordariomycetes; Hypocreomycetidae; Hypocreales; Hypocreaceae; Trichoderma
PMID: 41775999
Glycoside Hydrolases (GH) in 274 proteins; GlycosylTransferases (GT) in 100 proteins; Polysaccharide Lyases (PL) in 9 proteins; Carbohydrate Esterases (CE) in 16 proteins; Auxiliary Activitys (AA) in 33 proteins; Carbohydrate-Binding Modules (CBM) in 69 proteins

GH1
  223023
  352281
  355927
  353462
GH2
  124228
  42841
  348039
  351557
  74956
  355982
  15955
  318424
  335553
GH3
  84917
  331938
  311366
  354200
  267058
  327968
  311369
  334346
  357956
  51655
  320021
  106732
  106831
  113322
  40384
  340119
GH5
  50043
  333486
  295332
  19763
  324726
  345243
  350324
GH5+CBM1
  169531
GH7+CBM1
  322600
  322459
GH10
  189632
GH11
  324627
  158659
  285515
GH11+CBM1
  334284
GH12
  327451
  353211
  159701
  75245
GH13
  314642
  319136
  329057
  118560
GH13+CBM20
  311252
GH13+GH133
  307037
GH15
  355364
GH15+CBM20
  311301
  348103
GH16
  337781
  344065
  210358
  359023
  45418
  327765
  235297
  319610
  357052
  339275
  202816
  337004
  284418
  276844
  180208
  144675
GH17
  190610
  40921
  86062
  116034
  338985
  327567
GH18
  331147
  243153
  55431
  152531
  287383
  167670
  7206
  292317
  336578
  33665
  344899
  349633
  243719
  354202
  204116
  331103
GH18+CBM1
  336567
  56103
  344086
  335142
  308887
GH20
  341053
  311767
  341995
GH23
  342029
GH25
  328091
GH27
  327123
  354863
  345335
  162736
  357026
  343393
  311254
  162715
GH28
  113595
  357014
  294978
  356987
  324261
  42933
GH30
  248013
  322428
  336105
  355644
  72523
GH31
  336561
  56093
  112941
  43207
  204224
  331169
  340199
GH32
  334610
GH35
  326800
GH36
  253919
  351565
GH37
  327441
  317194
GH38
  319493
GH39
  112939
GH39+GH127
  350487
GH43
  139435
GH43+CBM35
  316956
GH43+CBM6
  327889
GH43+CBM66
  321911
GH43+CBM91
  333312
GH45+CBM1
  357896
GH47
  165699
  333148
  302170
  276511
  250516
  314779
  330730
GH47+AA12
  348282
GH51
  56335
GH54+CBM42
  40794
  354356
  328096
GH55
  71493
  331626
  113121
  211576
  335888
  252387
  353436
  359256
GH62
  311572
GH62+CBM1
  323749
GH63
  339910
GH64
  324670
  324175
  270696
GH65
  359292
  213389
GH67
  296116
  192766
GH71
  338343
  156074
  246743
GH71+CBM24+CBM24
  327623
  107152
GH72
  238235
  260515
  148077
GH72+CBM43
  70710
  351596
GH74+CBM1
  327915
GH75
  327587
  318020
  349933
  357426
  329220
GH76
  328025
  276971
  83188
  202345
  144538
  321931
  265561
GH76+CBM13
  311315
GH78
  354368
  322678
  334197
GH79
  347968
  352485
  356733
  331394
GH81
  351125
GH81+CBM92
  355154
GH88
  353249
GH89
  318502
GH92
  335781
  266963
  358788
  307658
  1207
  346329
  345936
  24741
GH93
  109208
  215892
  143085
GH95
  322364
  330852
  322894
  62214
GH105
  335787
GH114
  338831
GH115
  48605
GH125
  336306
  57369
GH128
  309550
  187834
  345244
  356329
  337958
GH132
  296763
  140706
GH134
  330809
GH142+CBMnc
  334598
GH152
  350817
GH154
  204713
  336555
GH184
  331389
GH195
  346656
  358717
  356059
GHnc
  356835
  357016
  340275
  355913
  340316
  259932
  324262
  354145
  335817
  324798
  153212
  346694
  336353
GT1
  355519
  344793
  350983
  311746
  183868
  355716
  328852
  247851
  151508
GT2
  311034
  348318
  312257
  331187
  353167
  341357
  263039
  2396
  357870
  311040
  36614
  358342
  258654
GT3
  316595
GT4
  149045
  329507
  188258
  314059
  331125
GT8
  345070
  323052
  322032
GT15
  326538
  104874
  194095
  357506
GT17
  350908
GT20
  304884
  115984
  38228
  248410
  333197
GT21
  351823
GT22
  177686
  309857
  304753
  323651
GT24
  335676
GT31
  156876
  329388
  143306
GT32
  321102
  104491
  327781
  352988
  345209
  291866
  333983
  273323
  335779
GT33
  84048
GT34
  291042
  235282
GT35
  83520
GT39
  146226
  120986
  350647
GT41
  330109
GT48
  155363
GT50
  341589
GT57
  327321
  334373
GT58
  343633
GT59
  307857
GT62
  321821
  319561
  337841
GT64
  248099
  157121
GT66
  318933
GT69
  90383
  325889
  342477
  32979
GT71
  323743
GT76
  353348
GT90
  150753
  16000
  55595
  327631
  327478
  44272
GTnc
  207528
  352255
  228059
  333824
  344501
  276783
  318677
  339182
  353918
PL1
  311379
  339563
PL7
  308918
  296014
  353976
PL8
  315563
PL20
  337284
PL38
  336551
  186228
CE1+CBM1
  332642
CE5
  3905
  359144
  78500
  315718
CE5+CBM1
  210973
CE8
  320773
CE9
  345820
  51647
CE16
  345873
  351861
  337720
CEnc+CBM1
  331037
AA1
  186172
  349467
  41522
  338448
  325305
  324567
  355829
  354438
  309769
  272237
AA2
  178950
AA3
  267142
  354079
  99954
  336521
  280470
  134831
  334047
  320800
  190811
  351594
  323717
  327747
AA5
  319297
AA6
  335237
AA9
  123940
  324290
AA9+CBM1
  346746
AA11
  76665
  83214
AA14
  339096
  355698
CBM1
  334352
  266397
CBM1+CE15
  336103
CBM1+GH5
  335799
  313976
CBM1+GH6
  356724
CBM18+CBM18+GH18
  359040
  352465
CBM18+CE4+CBM18
  358708
CBM18+CE4+CBM18+CBM18
  340216
CBM18+GH16
  105602
CBM18+GHnc
  353432
CBM21
  215075
CBM48
  314226
  193466
CBM48+GH13
  324015
CBM50
  322598
  342022
  315792
  333539
CBM50+CBM18+CBM18+CBM18+CBM18
  350222
CBM50+CBM18+GH18
  318702
CBM50+CBM50
  352466
CBM50+CBM50+CBM18+GH18
  356098
  354545
  20494
CBM50+CBM50+CBM50+CBM50
  356090
CBM91
  334308
CBMnc
  327711
  189214
  194854